Selenocysteinyl-tRNA(Sec) biosynthesis in Methylobacterium soli

Class: Aminoacyl-tRNA biosynthesis. Proteins placed by automatic annotation (unreviewed entries).

Sub-pathway: L-seryl-tRNA(Sec) from L-serine and tRNA(Sec)
Step 1 of 1: serine--tRNA ligase (EC 6.1.1.11). Genes: serS (F6X53_20550, A0A6L3STZ9)
  tRNA(Ser) + L-serine + ATP = L-seryl-tRNA(Ser) + AMP + diphosphate + H(+) [RHEA:12292]
  tRNA(Sec) + L-serine + ATP = L-seryl-tRNA(Sec) + AMP + diphosphate + H(+) [RHEA:42580]

Sub-pathway: selenocysteinyl-tRNA(Sec) from L-seryl-tRNA(Sec) (bacterial route)
Step 1 of 1: L-seryl-tRNA(Sec) selenium transferase (EC 2.9.1.1). Genes: selA (F6X53_04730, A0A6L3T2L9)
  L-seryl-tRNA(Sec) + selenophosphate + H(+) = L-selenocysteinyl-tRNA(Sec) + phosphate [RHEA:22728]
